Organism: Huiozyma naganishii CBS 8797. Proteins placed by automatic annotation (unreviewed entries).

Sub-pathway: L-homocysteine from S-adenosyl-L-homocysteine
Step 1 of 1: adenosylhomocysteinase (EC 3.13.2.1). Genes: KNAG0D02860 (KNAG_0D02860, J7R5C2)
  S-adenosyl-L-homocysteine + H2O = L-homocysteine + adenosine [RHEA:21708]

Pathway: L-homocysteine biosynthesis (amino-acid biosynthesis) in Huiozyma naganishii CBS 8797.
